Organism: Bifidobacterium primatium. Proteins placed by automatic annotation (unreviewed entries).

Member: pyridoxal 5'-phosphate synthase (glutamine hydrolyzing) (EC 4.3.3.6). Genes: pdxS (CS006_03245, A0A2M9HBG6)
  aldehydo-D-ribose 5-phosphate + D-glyceraldehyde 3-phosphate + L-glutamine = pyridoxal 5'-phosphate + L-glutamate + phosphate + 3 H2O + H(+) [RHEA:31507]
Member: pyridoxal 5'-phosphate synthase (glutamine hydrolyzing) (EC 4.3.3.6); glutaminase (EC 3.5.1.2). Genes: pdxT (CS006_03240, A0A2M9HBK6)
  aldehydo-D-ribose 5-phosphate + D-glyceraldehyde 3-phosphate + L-glutamine = pyridoxal 5'-phosphate + L-glutamate + phosphate + 3 H2O + H(+) [RHEA:31507]
  L-glutamine + H2O = L-glutamate + NH4(+) [RHEA:15889]

Pathway: pyridoxal 5'-phosphate biosynthesis (cofactor biosynthesis) in Bifidobacterium primatium.
